Arginine biosynthesis - Condylostylus longicornis
KEGG pathway clon00220
Organism: Condylostylus longicornis (Eukaryotes > Animals > Insects > Diptera)
Genes are placed on KEGG's reference pathway by orthology. The organism may not use every step.
Class: Metabolism > Amino acid metabolism

[Ornithine-ammonia cycle (module M00978, partly present)]
1) Ammonia => L-Glutamine. ATP + L-Glutamate + Ammonia <=> ADP + Orthophosphate + L-Glutamine (R00253, EC 6.3.1.2). Catalysed by glutamine synthetase: 129605472, Gs1 (129615869), Gs2 (129616971).
2) L-Glutamine => Carbamoyl phosphate. 2 ATP + L-Glutamine + HCO3- + H2O <=> 2 ADP + Orthophosphate + L-Glutamate + Carbamoyl phosphate (R00575, EC 6.3.5.5). Catalysed by carbamoyl-phosphate synthase / aspartate carbamoyltransferase / dihydroorotase: rudimentary (129605315).
3) Carbamoyl phosphate => L-Citrulline. Reaction R01398. No gene is listed for this step.
4) L-Citrulline => N-(L-Arginino)succinate. ATP + L-Citrulline + L-Aspartate <=> AMP + Diphosphate + N-(L-Arginino)succinate (R01954, EC 6.3.4.5). Catalysed by argininosuccinate synthase: Ass (129614182).
5) N-(L-Arginino)succinate => L-Arginine. N-(L-Arginino)succinate <=> Fumarate + L-Arginine (R01086, EC 4.3.2.1). Catalysed by argininosuccinate lyase: Argl (129609443).
6) L-Arginine => CO2 + Ammonia. Reaction R13308. No gene is listed for this step.

[Further reactions]
* N-Acetylornithine => L-Ornithine. N-Acetylornithine + H2O <=> Acetate + L-Ornithine (R00669, EC 3.5.1.14). Catalysed by aminoacylase: 129618702.
* L-Arginine => L-Ornithine + Urea. L-Arginine + H2O <=> L-Ornithine + Urea (R00551, EC 3.5.3.1). Catalysed by arginase: arg (129607766).
* L-Glutamate <=> Ammonia. L-Glutamate + NAD+ + H2O <=> 2-Oxoglutarate + Ammonia + NADH + H+ (R00243, EC 1.4.1.3). Catalysed by glutamate dehydrogenase (NAD(P)+): Gdh (129607549).
* L-Glutamate <=> Ammonia. L-Glutamate + NADP+ + H2O <=> 2-Oxoglutarate + Ammonia + NADPH + H+ (R00248, EC 1.4.1.3, 1.4.1.4). Catalysed by glutamate dehydrogenase (NAD(P)+): Gdh; glutamate dehydrogenase (NADP+): 129618374.
* L-Arginine <=> L-Citrulline. 2 L-Arginine + 4 Oxygen + 3 NADPH + 3 H+ <=> 2 Nitric oxide + 2 L-Citrulline + 3 NADP+ + 4 H2O (R00557, EC 1.14.13.39). Catalysed by nitric-oxide synthase, brain: Nos (129618573).
* L-Glutamine => Ammonia. L-Glutamine + H2O <=> L-Glutamate + Ammonia (R00256, EC 3.5.1.2, 6.3.5.5). Catalysed by glutaminase: GLS (129614634); carbamoyl-phosphate synthase / aspartate carbamoyltransferase / dihydroorotase: rudimentary.
* 2-Oxoglutarate => L-Glutamate. L-Alanine + 2-Oxoglutarate <=> Pyruvate + L-Glutamate (R00258, EC 2.6.1.2). Catalysed by alanine transaminase: 129613146.
* 2-Oxoglutarate => L-Glutamate. L-Aspartate + 2-Oxoglutarate <=> Oxaloacetate + L-Glutamate (R00355, EC 2.6.1.1). Catalysed by aspartate aminotransferase, cytoplasmic: Got1 (129608985); aspartate aminotransferase, mitochondrial: Got2 (129606532).
